4-amino-4-deoxy-beta-L-arabinose-lipid A biosynthesis in Buttiauxella izardii

Class: Lipopolysaccharide metabolism. Proteins placed by automatic annotation (unreviewed entries).

Other members. Genes: arnT (D6029_00595, A0A3A5K602)
